Heme O biosynthesis in Costertonia aggregata

Class: Porphyrin-containing compound metabolism. Proteins placed by automatic annotation (unreviewed entries).

Sub-pathway: heme O from protoheme
Step 1 of 1: heme o synthase (EC 2.5.1.141). Genes: cyoE (HYG79_04010, A0A7H9AUS5)
  heme b + (2E,6E)-farnesyl diphosphate + H2O = Fe(II)-heme o + diphosphate [RHEA:28070]
